Type V secretion system in Inhella inkyongensis IMCC1713

Genome GCF_005952805.1 (Betaproteobacteria); 1 of 4 orthologous groups present.

- TamB, Autotransporter translocation and assembly protein TamB (COG2911): FF090_RS14035 (WP_138857311.1, 1305 aa)
Not found in this genome: FhaC (COG2831), Hia (COG5295), EstA (COG5571)
